EMBL GEMs Desulfovibrio gigas DSM 1382 ATCC 19364: Nitrogen metabolism
Organism: Desulfovibrio gigas DSM 1382 ATCC 19364
11 reactions and 8 genes.
The model file names no subsystems; reactions are grouped by the subsystem or pathway that their identifiers have in BiGG, VMH, KEGG or MetaCyc, so a group may be only a fragment of its pathway.

reaction | equation | compartment | EC | gene rule | PMID
AGMDA: Agmatine deaminase | Agmatine + H2O -> H+ + Ammonium + N-Carbamoylputrescine | cytosol | 3.5.3.12 | WP_021761042.1 | -
CBPAH: N-carbamoylputrescine amidohydrolase | 2 H+ + 2 H2O + N-Carbamoylputrescine -> Bicarbonate + Ammonium + Putrescine | cytosol | - | - | -
H2CO3D: Carboxylic acid dissociation | CO2 + H2O <-> Carbonic acid | cytosol | - | WP_021762319.1 | -
NO3R1bpp: Nitrate reductase (Ubiquinol-8) | Ubiquinol-8 [cytosol] + Nitrate [periplasm] -> Ubiquinone-8 [cytosol] + H2O [periplasm] + Nitrite [periplasm] | several | - | - | -
NTRIR3pp: Nitrite Reductase (Ubiquinole-8, periplasm) | 3 Ubiquinol-8 [cytosol] + 2 H+ [periplasm] + Nitrite [periplasm] -> 3 Ubiquinone-8 [cytosol] + 2 H2O [periplasm] + Ammonium [periplasm] | several | - | - | -
NTRIR4pp: Nitrite Reductase (Menaquinole-8, periplasm) | 3 Menaquinol 8 [cytosol] + 2 H+ [periplasm] + Nitrite [periplasm] -> 3 Menaquinone 8 [cytosol] + 2 H2O [periplasm] + Ammonium [periplasm] | several | - | WP_021760178.1 and WP_051286234.1 | -
NTRIRfcpp: Nitrite reductase (cytochrome) periplasmic | 8 H+ + Nitrite + 6 Periplasmic cytochromes c type - reduced -> 2 H2O + Ammonium + 6 Periplasmic cytochromes c type oxidized | periplasm | - | WP_021760178.1 | -
NODOx: Nitric oxide dioxygenase | NADH + 2 Nitric oxide + 2 O2 -> H+ + NAD+ + 2 Nitrate | cytosol | 1.14.12.17 | WP_021759981.1 | -
NODOy: Nitric oxide dioxygenase | NADPH + 2 Nitric oxide + 2 O2 -> H+ + NADP+ + 2 Nitrate | cytosol | 1.14.12.17 | WP_021759981.1 | -
NORRDX: Nitric oxide reductase (rubredoxin) | 2 H+ + 2 Nitric oxide + 2 Rubredoxin reduced -> H2O + Nitrous oxide + 2 Rubredoxin oxidized | cytosol | - | WP_021760300.1 and WP_021760301.1 | -
N2OR: Nitrous oxide reductase (nadh) | H+ + Nitrous oxide + NADH -> H2O + NAD+ + Nitrogen | cytosol | 1.7.99.6 | WP_021760146.1 | -

Genes: WP_021761042.1, WP_021762319.1, WP_021760146.1, WP_021759981.1, WP_021760300.1, WP_021760301.1, WP_021760178.1, WP_051286234.1